Organism: Tenderia electrophaga (SeqCode). Proteins placed by automatic annotation (unreviewed entries).

Member: 6-carboxytetrahydropterin synthase (EC 4.1.2.50). Genes: Tel_01230 (A0A0S2T9K1)
  7,8-dihydroneopterin 3'-triphosphate + H2O = 6-carboxy-5,6,7,8-tetrahydropterin + triphosphate + acetaldehyde + 2 H(+) [RHEA:27966]
Member: 7-carboxy-7-deazaguanine synthase (EC 4.3.99.3). Genes: queE (Tel_13210, A0A0S2TI87)
  6-carboxy-5,6,7,8-tetrahydropterin + H(+) = 7-carboxy-7-carbaguanine + NH4(+) [RHEA:27974]
Member: 7-cyano-7-deazaguanine synthase (EC 6.3.4.20). Genes: queC (Tel_13205, A0A0S2TFT1)
  7-carboxy-7-carbaguanine + NH4(+) + 2 ATP = 7-cyano-7-carbaguanine + 2 AMP + 2 diphosphate + 2 H(+) [RHEA:27982]

Pathway: 7-cyano-7-deazaguanine biosynthesis (purine metabolism) in Tenderia electrophaga (SeqCode).
